Cytoskeleton organisation > microfilament network > actin polymerisation > Arp2/3 actin polymerization initiation complex > component ArpC1
Chara braunii, MapMan bin assignment (PLAZA 5.0)

Identifier: 20.2.2.1.3
Parent bin: Cytoskeleton organisation > microfilament network > actin polymerisation > Arp2/3 actin polymerization initiation complex

Genes assigned to this bin (1):
- CBR_g18699
